Organism: Actinomadura chibensis. Proteins placed by automatic annotation (unreviewed entries).

Member: phenylacetate--CoA ligase (EC 6.2.1.30). Genes: FXF69_37740 (A0A5D0NA13), paaF (FXF69_00900, A0A5D0NU07)
  2-phenylacetate + ATP + CoA = phenylacetyl-CoA + AMP + diphosphate [RHEA:20956]

Pathway: phenylacetate degradation (aromatic compound metabolism) in Actinomadura chibensis.
